Lipoprotein biosynthesis (diacylglyceryl transfer) in Streptococcus peroris ATCC 700780

Class: Protein modification. Proteins placed by automatic annotation (unreviewed entries).

Member: phosphatidylglycerol--prolipoprotein diacylglyceryl transferase (EC 2.5.1.145). Genes: lgt (HMPREF9180_0597, E8KB47)
  L-cysteinyl-[prolipoprotein] + a 1,2-diacyl-sn-glycero-3-phospho-(1'-sn-glycerol) = an S-1,2-diacyl-sn-glyceryl-L-cysteinyl-[prolipoprotein] + sn-glycerol 1-phosphate + H(+) [RHEA:56712]
